EMBL GEMs Legionella spiritensis Mt St Helens 9: Membrane Lipid Metabolism
Organism: Legionella spiritensis Mt St Helens 9
56 reactions and 30 genes.
The model file names no subsystems; reactions are grouped by the subsystem or pathway that their identifiers have in BiGG, VMH, KEGG or MetaCyc, so a group may be only a fragment of its pathway.

1. Acyl-CoA dehydrogenase (butanoyl-CoA) (ACOAD1f), EC 1.3.99.3
   Butanoyl-CoA + FAD <-> Crotonoyl-CoA + FADH2  (cytosol)
   Genes: WP_058482533.1 or WP_058482895.1 or WP_058484273.1

2. 3-hydroxyacyl-CoA dehydratase (3-hydroxybutanoyl-CoA) (ECOAH1), EC 4.2.1.55
   (S)-3-Hydroxybutanoyl-CoA <-> Crotonoyl-CoA + H2O  (cytosol)
   Genes: WP_058482534.1 or WP_058483372.1

3. Acyl-CoA dehydrogenase (hexanoyl-CoA) (ACOAD2f), EC 1.3.99.3
   FAD + Hexanoyl-CoA (n-C6:0CoA) <-> FADH2 + Trans-Hex-2-enoyl-CoA  (cytosol)
   Genes: WP_058482533.1 or WP_058482895.1 or WP_058484273.1

4. 3-hydroxyacyl-CoA dehydratase (3-hydroxyhexanoyl-CoA) (ECOAH2), EC 4.2.1.74
   (S)-3-Hydroxyhexanoyl-CoA <-> H2O + Trans-Hex-2-enoyl-CoA  (cytosol)
   Genes: WP_058482534.1 or WP_058483372.1

5. Acyl-CoA dehydrogenase (octanoyl-CoA) (ACOAD3f), EC 1.3.99.3
   FAD + Octanoyl-CoA (n-C8:0CoA) <-> FADH2 + Trans-Oct-2-enoyl-CoA  (cytosol)
   Genes: WP_058482533.1 or WP_058482895.1 or WP_058484273.1

6. 3-hydroxyacyl-CoA dehydratase (3-hydroxyoctanoyl-CoA) (ECOAH3), EC 4.2.1.74
   (S)-3-Hydroxyoctanoyl-CoA <-> H2O + Trans-Oct-2-enoyl-CoA  (cytosol)
   Genes: WP_058482534.1 or WP_058483372.1

7. Acyl-CoA dehydrogenase (dodecanoyl-CoA) (ACOAD5f), EC 1.3.99.3
   Dodecanoyl-CoA (n-C12:0CoA) + FAD -> Trans-Dodec-2-enoyl-CoA + FADH2  (cytosol)
   Genes: WP_058482533.1 or WP_058482895.1 or WP_058484273.1

8. 3-hydroxyacyl-CoA dehydratase (3-hydroxydodecanoyl-CoA) (ECOAH5), EC 4.2.1.74
   (S)-3-Hydroxydodecanoyl-CoA <-> Trans-Dodec-2-enoyl-CoA + H2O  (cytosol)
   Genes: WP_058482534.1 or WP_058483372.1

9. Acyl-CoA dehydrogenase (tetradecanoyl-CoA) (ACOAD6f), EC 1.3.99.3
   FAD + Tetradecanoyl-CoA (n-C14:0CoA) <-> FADH2 + Trans-Tetradec-2-enoyl-CoA  (cytosol)
   Genes: WP_058482533.1 or WP_058482895.1 or WP_058484273.1

10. 3-cis-2-trans-enoyl-CoA isomerase (CTECOAI6), EC 5.3.3.8
   Tetradecenoyl-CoA (n-C14:1CoA) <-> Trans-Tetradec-2-enoyl-CoA  (cytosol)
   Genes: WP_058482534.1 or WP_058483372.1

11. 3-hydroxyacyl-CoA dehydratase (3-hydroxytetradecanoyl-CoA) (ECOAH6), EC 4.2.1.74
   (S)-3-Hydroxytetradecanoyl-CoA <-> H2O + Trans-Tetradec-2-enoyl-CoA  (cytosol)
   Genes: WP_058482534.1 or WP_058483372.1

12. Acyl-CoA dehydrogenase (octadecanoyl-CoA) (ACOAD8f)
   FAD + Stearoyl-CoA (n-C18:0CoA) <-> FADH2 + Trans-Octadec-2-enoyl-CoA  (cytosol)
   Genes: WP_058482533.1 or WP_058482895.1 or WP_058484273.1

13. 3-cis-2-trans-enoyl-CoA isomerase (CTECOAI8), EC 5.3.3.8
   Octadecenoyl-CoA (n-C18:1CoA) <-> Trans-Octadec-2-enoyl-CoA  (cytosol)
   Genes: WP_058482534.1 or WP_058483372.1

14. 3-hydroxyacyl-CoA dehydratase (3-hydroxyoctadecanoyl-CoA) (ECOAH8), EC 4.2.1.134
   (S)-3-Hydroxyoctadecanoyl-CoA <-> H2O + Trans-Octadec-2-enoyl-CoA  (cytosol)
   Genes: WP_058482534.1 or WP_058483372.1

15. 3-cis-2-trans-enoyl-CoA isomerase (CTECOAI7), EC 5.3.3.8
   Hexadecenoyl-CoA (n-C16:1CoA) <-> Trans-Hexadec-2-enoyl-CoA  (cytosol)
   Genes: WP_058482534.1 or WP_058483372.1

16. Acyl-CoA dehydrogenase (hexadecanoyl-CoA) (ACOAD7f), EC 1.3.99.3
   FAD + Palmitoyl-CoA (n-C16:0CoA) <-> FADH2 + Trans-Hexadec-2-enoyl-CoA  (cytosol)
   Genes: WP_058482533.1 or WP_058482895.1 or WP_058484273.1

17. 3-hydroxyacyl-CoA dehydratase (3-hydroxyhexadecanoyl-CoA) (ECOAH7), EC 4.2.1.74
   (S)-3-Hydroxyhexadecanoyl-CoA <-> H2O + Trans-Hexadec-2-enoyl-CoA  (cytosol)
   Genes: WP_058482534.1 or WP_058483372.1

18. Acetyl-CoA C-acetyltransferase (ACACT1r), EC 2.3.1.9
   2 Acetyl-CoA <-> Acetoacetyl-CoA + CoA  (cytosol)
   Genes: WP_058482479.1 or WP_058483371.1 or WP_058483542.1

19. 3-hydroxyacyl-CoA dehydrogenase (acetoacetyl-CoA) (HACD1), EC 1.1.1.35
   Acetoacetyl-CoA + H+ + NADH <-> (S)-3-Hydroxybutanoyl-CoA + NAD+  (cytosol)
   Genes: WP_058483372.1

20. 3-hydroxyacyl-CoA dehydrogenase (acetoacetyl-CoA) (HACD1i), EC 1.1.1.35
   (S)-3-Hydroxybutanoyl-CoA + NAD+ -> Acetoacetyl-CoA + H+ + NADH  (cytosol)
   Genes: WP_058482913.1 or WP_058483372.1

21. 3-ketoacyl-CoA thiolase (KAT1), EC 2.3.1.9
   Acetoacetyl-CoA + CoA -> 2 Acetyl-CoA  (cytosol)
   Genes: WP_058482479.1 or WP_058484568.1

22. Acetyl-CoA C-acyltransferase (butanoyl-CoA) (r) (ACACT2r), EC 2.3.1.9
   Acetyl-CoA + Butanoyl-CoA <-> 3-Oxohexanoyl-CoA + CoA  (cytosol)
   Genes: WP_058482479.1 or WP_058483371.1 or WP_058483542.1

23. 3-hydroxyacyl-CoA dehydrogenase (3-oxohexanoyl-CoA) (HACD2), EC 1.1.1.35
   3-Oxohexanoyl-CoA + H+ + NADH <-> (S)-3-Hydroxyhexanoyl-CoA + NAD+  (cytosol)
   Genes: WP_058483372.1 or WP_058483543.1

24. 3-hydroxyacyl-CoA dehydrogenase (3-oxohexanoyl-CoA) (HACD2i), EC 1.1.1.35
   (S)-3-Hydroxyhexanoyl-CoA + NAD+ -> 3-Oxohexanoyl-CoA + H+ + NADH  (cytosol)
   Genes: WP_058482913.1 or WP_058483372.1

25. Acetyl-CoA C-acyltransferase (hexanoyl-CoA) (r) (ACACT3r), EC 2.3.1.9
   Acetyl-CoA + Hexanoyl-CoA (n-C6:0CoA) <-> 3-Oxooctanoyl-CoA + CoA  (cytosol)
   Genes: WP_058482479.1 or WP_058483542.1

26. 3-hydroxyacyl-CoA dehydrogenase (3-oxooctanoyl-CoA) (HACD3), EC 1.1.1.35
   3-Oxooctanoyl-CoA + H+ + NADH <-> (S)-3-Hydroxyoctanoyl-CoA + NAD+  (cytosol)
   Genes: WP_058483372.1 or WP_058483543.1

27. 3-hydroxyacyl-CoA dehydrogenase (3-oxooctanoyl-CoA) (HACD3i), EC 1.1.1.35
   (S)-3-Hydroxyoctanoyl-CoA + NAD+ -> 3-Oxooctanoyl-CoA + H+ + NADH  (cytosol)
   Genes: WP_058482913.1 or WP_058483372.1

28. Acetyl-CoA C-acyltransferase (octanoyl-CoA) (r) (ACACT4r), EC 2.3.1.9
   Acetyl-CoA + Octanoyl-CoA (n-C8:0CoA) <-> 3-Oxodecanoyl-CoA + CoA  (cytosol)
   Genes: WP_058482479.1 or WP_058483542.1

29. 3-hydroxyacyl-CoA dehydrogenase (3-oxodecanoyl-CoA) (HACD4), EC 1.1.1.35
   3-Oxodecanoyl-CoA + H+ + NADH <-> (S)-3-Hydroxydecanoyl-CoA + NAD+  (cytosol)
   Genes: WP_058483372.1 or WP_058483543.1

30. 3-hydroxyacyl-CoA dehydratase (3-hydroxydecanoyl-CoA) (ECOAH4), EC 4.2.1.74
   (S)-3-Hydroxydecanoyl-CoA <-> Trans-Dec-2-enoyl-CoA + H2O  (cytosol)
   Genes: WP_058482534.1 or WP_058483372.1

31. Acyl-CoA dehydrogenase (decanoyl-CoA) (ACOAD4f), EC 1.3.99.3
   Decanoyl-CoA (n-C10:0CoA) + FAD <-> Trans-Dec-2-enoyl-CoA + FADH2  (cytosol)
   Genes: WP_058482533.1 or WP_058482895.1 or WP_058484273.1

32. 3-hydroxyacyl-CoA dehydrogenase (3-oxodecanoyl-CoA) (HACD4i), EC 1.1.1.35
   (S)-3-Hydroxydecanoyl-CoA + NAD+ -> 3-Oxodecanoyl-CoA + H+ + NADH  (cytosol)
   Genes: WP_058482913.1 or WP_058483372.1

33. Acetyl-CoA C-acyltransferase (dodecanoyl-CoA) (r) (ACACT6r), EC 2.3.1.9
   Acetyl-CoA + Dodecanoyl-CoA (n-C12:0CoA) <-> 3-Oxotetradecanoyl-CoA + CoA  (cytosol)
   Genes: WP_058482479.1 or WP_058483542.1

34. 3-hydroxyacyl-CoA dehydrogenase (3-oxotetradecanoyl-CoA) (HACD6), EC 1.1.1.35
   3-Oxotetradecanoyl-CoA + H+ + NADH <-> (S)-3-Hydroxytetradecanoyl-CoA + NAD+  (cytosol)
   Genes: WP_058483372.1 or WP_058483543.1

35. 3-hydroxyacyl-CoA dehydrogenase (3-oxotetradecanoyl-CoA) (HACD6i), EC 1.1.1.35
   (S)-3-Hydroxytetradecanoyl-CoA + NAD+ -> 3-Oxotetradecanoyl-CoA + H+ + NADH  (cytosol)
   Genes: WP_058482913.1 or WP_058483372.1

36. Acetyl-CoA C-acyltransferase (tetradecanoyl-CoA) (r) (ACACT7r), EC 2.3.1.9
   Acetyl-CoA + Tetradecanoyl-CoA (n-C14:0CoA) <-> 3-Oxohexadecanoyl-CoA + CoA  (cytosol)
   Genes: WP_058482479.1 or WP_058483542.1

37. 3-hydroxyacyl-CoA dehydrogenase (3-oxohexadecanoyl-CoA) (HACD7), EC 1.1.1.35
   3-Oxohexadecanoyl-CoA + H+ + NADH <-> (S)-3-Hydroxyhexadecanoyl-CoA + NAD+  (cytosol)
   Genes: WP_058483372.1 or WP_058483543.1

38. 3-hydroxyacyl-CoA dehydrogenase (3-oxohexadecanoyl-CoA) (HACD7i), EC 1.1.1.35
   (S)-3-Hydroxyhexadecanoyl-CoA + NAD+ -> 3-Oxohexadecanoyl-CoA + H+ + NADH  (cytosol)
   Genes: WP_058482913.1 or WP_058483372.1

39. Acetyl-CoA acyltransferase (hexadecanoyl-CoA), (r) (ACACT8r)
   3-Oxooctadecanoyl-CoA + CoA <-> Acetyl-CoA + Palmitoyl-CoA (n-C16:0CoA)  (cytosol)
   Genes: WP_058482479.1

40. Acetyl-CoA carboxylase (ACCOAC), EC 6.4.1.2
   Acetyl-CoA + ATP + Bicarbonate -> ADP + H+ + Malonyl-CoA + Phosphate  (cytosol)
   Genes: WP_058482277.1 and WP_058482298.1 and WP_058483551.1 and WP_058484479.1

41. Malonyl-CoA-ACP transacylase (MCOATA), EC 2.3.1.86
   Acyl carrier protein + Malonyl-CoA <-> CoA + Malonyl-[acyl-carrier protein]  (cytosol)
   Genes: WP_058483458.1 or (WP_058483458.1 and WP_058483460.1)

42. Fatty acid biosynthesis (n-C12:0) (C120SN)
   Acetoacetyl-ACP + 14 H+ + 4 Malonyl-[acyl-carrier protein] + 10 NADPH -> 4 Acyl carrier protein + 4 CO2 + Dodecanoyl-ACP (n-C12:0ACP) + 5 H2O + 10 NADP+  (cytosol)
   Genes: WP_058482242.1 and WP_058483246.1 and WP_058483459.1 and WP_058483461.1

43. Acetyl-CoA ACP transacylase (ACOATA), EC 2.3.1.86
   Acyl carrier protein + Acetyl-CoA <-> Acetyl-ACP + CoA  (cytosol)
   Genes: WP_058481996.1 or WP_058483457.1 or WP_058483698.1 or WP_058483876.1 or (WP_058483457.1 and WP_058483460.1)

44. Beta-ketoacyl-ACP synthase (KAS14), EC 2.3.1.86
   Acetyl-ACP + H+ + Malonyl-[acyl-carrier protein] -> Acyl carrier protein + Acetoacetyl-ACP + CO2  (cytosol)
   Genes: WP_058483461.1 or WP_058483697.1 or WP_058483698.1 or WP_058483876.1 or (WP_058481996.1 and WP_058483698.1)

45. Fatty acid biosynthesis (n-C14:0) (C140SN)
   Acetoacetyl-ACP + 17 H+ + 5 Malonyl-[acyl-carrier protein] + 12 NADPH -> 5 Acyl carrier protein + 5 CO2 + 6 H2O + Myristoyl-ACP (n-C14:0ACP) + 12 NADP+  (cytosol)
   Genes: WP_058482242.1 and WP_058483246.1 and WP_058483459.1 and WP_058483461.1

46. Fatty acid biosynthesis (n-C16:0) (C160SN)
   Acetoacetyl-ACP + 20 H+ + 6 Malonyl-[acyl-carrier protein] + 14 NADPH -> 6 Acyl carrier protein + 6 CO2 + 7 H2O + 14 NADP+ + Palmitoyl-ACP (n-C16:0ACP)  (cytosol)
   Genes: WP_058482242.1 and WP_058483246.1 and WP_058483459.1 and WP_058483461.1

47. 3-hydroxy-myristoyl-ACP synthesis (KAS16)
   Dodecanoyl-ACP (n-C12:0ACP) + 2 H+ + Malonyl-[acyl-carrier protein] + NADPH -> (R)-3-Hydroxytetradecanoyl-[acyl-carrier protein] + Acyl carrier protein + CO2 + NADP+  (cytosol)
   Genes: (WP_058483459.1 and WP_058483461.1) or (WP_058481996.1 and WP_058482766.1 and WP_058483698.1) or (WP_058481996.1 and WP_058483603.1 and WP_058483698.1) or (WP_058481996.1 and WP_058483698.1 and WP_058484825.1)

48. Beta-ketoacyl-ACP synthase (2) (KAS15), EC 2.3.1.180
   Acetyl-CoA + H+ + Malonyl-[acyl-carrier protein] -> Acetoacetyl-ACP + CO2 + CoA  (cytosol)
   Genes: WP_058483457.1 or WP_058483698.1 or WP_058483876.1 or (WP_058481996.1 and WP_058483698.1)

49. Malonyl-ACP decarboxylase (MACPD), EC 4.1.1.87
   H+ + Malonyl-[acyl-carrier protein] -> Acetyl-ACP + CO2  (cytosol)
   Genes: WP_058483698.1 or WP_058483876.1

50. Acetyl-CoA C-acyltransferase (decanoyl-CoA) (r) (ACACT5r), EC 2.3.1.9
   3-Oxododecanoyl-CoA + CoA -> Acetyl-CoA + Decanoyl-CoA (n-C10:0CoA)  (cytosol)
   Genes: WP_058482479.1 or WP_058483542.1

51. CDP-Diacylglycerol pyrophostatase (Ecoli) (CDAPPA_EC)
   H2O + 0.02 CDPdiacylglycerol (E coli) -> CMP + 2 H+ + 0.02 Phosphatidate (E.coli)  (cytosol)

52. CDP-Diacylglycerol synthetase (Ecoli) (DASYN_EC)
   CTP + H+ + 0.02 Phosphatidate (E.coli) <-> Diphosphate + 0.02 CDPdiacylglycerol (E coli)  (cytosol)
   Genes: WP_058482248.1

53. 3-hydroxyacyl-CoA dehydrogenase (3-oxododecanoyl-CoA) (HACD5), EC 1.1.1.35
   3-Oxododecanoyl-CoA + H+ + NADH <-> (S)-3-Hydroxydodecanoyl-CoA + NAD+  (cytosol)
   Genes: WP_058483372.1 or WP_058483543.1

54. 3-hydroxyacyl-CoA dehydrogenase (3-oxododecanoyl-CoA) (HACD5i), EC 1.1.1.35
   (S)-3-Hydroxydodecanoyl-CoA + NAD+ -> 3-Oxododecanoyl-CoA + H+ + NADH  (cytosol)
   Genes: WP_058482913.1 or WP_058483372.1

55. 3-hydroxyacyl-CoA dehydrogenase (3-oxooctadecanoyl-CoA), peroxisomal (HACD8), EC 1.1.1.35
   3-Oxooctadecanoyl-CoA + H+ + NADH <-> (S)-3-Hydroxyoctadecanoyl-CoA + NAD+  (cytosol)
   Genes: WP_058483372.1

56. 3-hydroxyacyl-CoA dehydrogenase (3-oxooctadecanoyl-CoA) (HACD8i), EC 1.1.1.35
   (S)-3-Hydroxyoctadecanoyl-CoA + NAD+ -> 3-Oxooctadecanoyl-CoA + H+ + NADH  (cytosol)
   Genes: WP_058483372.1

Genes: WP_058482479.1, WP_058483371.1, WP_058483542.1, WP_058482277.1, WP_058482298.1, WP_058483551.1, WP_058484479.1, WP_058482533.1, WP_058482895.1, WP_058484273.1, WP_058481996.1, WP_058483457.1, WP_058483698.1, WP_058483876.1, WP_058483460.1, WP_058482242.1, WP_058483246.1, WP_058483459.1, WP_058483461.1, WP_058482534.1, WP_058483372.1, WP_058482248.1, WP_058482913.1, WP_058483543.1, WP_058483697.1, WP_058482766.1, WP_058483603.1, WP_058484825.1, WP_058484568.1, WP_058483458.1